# Riboflavin metabolism - Collimonas fungivorans
KEGG pathway cfu00740
Organism: Collimonas fungivorans (Prokaryotes > Bacteria > Betaproteobacteria > Collimonas)
Derived from the reference map by orthology, which does not show that the pathway is active here.
Class: Metabolism > Metabolism of cofactors and vitamins

## Riboflavin biosynthesis, plants and bacteria, GTP => riboflavin/FMN/FAD (module M00125, complete in this genome)
1. GTP => 2,5-Diamino-6-(5-phospho-D-ribosylamino)pyrimidin-4(3H)-one. GTP + 4 H2O <=> Formate + 2,5-Diamino-6-(5-phospho-D-ribosylamino)pyrimidin-4(3H)-one + 2 Orthophosphate (R00425, EC 3.5.4.25). Catalysed by GTP cyclohydrolase II: ribA (CFU_2258); 3,4-dihydroxy 2-butanone 4-phosphate synthase / GTP cyclohydrolase II: ribB (CFU_3435).
2. 2,5-Diamino-6-(5-phospho-D-ribosylamino)pyrimidin-4(3H)-one => 5-Amino-6-(5'-phosphoribosylamino)uracil. 2,5-Diamino-6-(5-phospho-D-ribosylamino)pyrimidin-4(3H)-one + H2O <=> 5-Amino-6-(5'-phosphoribosylamino)uracil + Ammonia (R03459, EC 3.5.4.26). Catalysed by diaminohydroxyphosphoribosylaminopyrimidine deaminase / 5-amino-6-(5-phosphoribosylamino)uracil reductase: ribD (CFU_3396).
3. 5-Amino-6-(5'-phosphoribosylamino)uracil => 5-Amino-6-(5'-phospho-D-ribitylamino)uracil. 5-Amino-6-(5'-phospho-D-ribitylamino)uracil + NADP+ <=> 5-Amino-6-(5'-phosphoribosylamino)uracil + NADPH + H+ (R03458, EC 1.1.1.193). Catalysed by diaminohydroxyphosphoribosylaminopyrimidine deaminase / 5-amino-6-(5-phosphoribosylamino)uracil reductase: ribD.
4. 5-Amino-6-(5'-phospho-D-ribitylamino)uracil => 5-Amino-6-(1-D-ribitylamino)uracil. 5-Amino-6-(5'-phospho-D-ribitylamino)uracil + H2O <=> 5-Amino-6-(1-D-ribitylamino)uracil + Orthophosphate (R07280, EC 3.1.3.104). Catalysed by FMN hydrolase / 5-amino-6-(5-phospho-D-ribitylamino)uracil phosphatase: CFU_3851.
5. New starting compound: D-Ribulose 5-phosphate => L-3,4-Dihydroxybutan-2-one 4-phosphate. D-Ribulose 5-phosphate <=> L-3,4-Dihydroxybutan-2-one 4-phosphate + Formate (R07281, EC 4.1.99.12). Catalysed by 3,4-dihydroxy 2-butanone 4-phosphate synthase / GTP cyclohydrolase II: ribB.
6. 5-Amino-6-(1-D-ribitylamino)uracil + L-3,4-Dihydroxybutan-2-one 4-phosphate => 6,7-Dimethyl-8-(D-ribityl)lumazine. 5-Amino-6-(1-D-ribitylamino)uracil + L-3,4-Dihydroxybutan-2-one 4-phosphate <=> 6,7-Dimethyl-8-(D-ribityl)lumazine + 2 H2O + Orthophosphate (R04457, EC 2.5.1.78). Catalysed by 6,7-dimethyl-8-ribityllumazine synthase: ribH2 (CFU_4069), ribH (CFU_3434).
7. 6,7-Dimethyl-8-(D-ribityl)lumazine => Riboflavin. 2 6,7-Dimethyl-8-(D-ribityl)lumazine <=> Riboflavin + 5-Amino-6-(1-D-ribitylamino)uracil (R00066, EC 2.5.1.9). Catalysed by riboflavin synthase: ribE (CFU_3395).
8. Riboflavin => FMN. ATP + Riboflavin <=> ADP + FMN (R00549, EC 2.7.1.26). Catalysed by riboflavin kinase / FMN adenylyltransferase: ribF (CFU_3259).
9. FMN => FAD. ATP + FMN <=> Diphosphate + FAD (R00161, EC 2.7.7.2). Catalysed by riboflavin kinase / FMN adenylyltransferase: ribF.

## Further reactions
* FMN => Riboflavin. FMN + H2O <=> Riboflavin + Orthophosphate (R00548, EC 3.1.3.102, 3.1.3.2). Catalysed by acid phosphatase (class A): phoN (CFU_0243); FMN hydrolase / 5-amino-6-(5-phospho-D-ribitylamino)uracil phosphatase: CFU_3851.
* Dimethylallyl phosphate + Reduced FMN => Prenylated FMNH2. Dimethylallyl phosphate + Reduced FMN <=> Prenylated FMNH2 + Orthophosphate (R11225, EC 2.5.1.129). Catalysed by flavin prenyltransferase: ubiX (CFU_3901).
* FMN => Reduced FMN. Reduced FMN + NADP+ <=> FMN + NADPH + H+ (R05706, EC 1.5.1.38). Catalysed by FMN reductase: ssuE (CFU_3032).
* Dimethylallyl diphosphate => Dimethylallyl phosphate. Dimethylallyl diphosphate + H2O <=> Dimethylallyl phosphate + Orthophosphate (R12896, EC 3.6.1.-). Catalysed by ADP-ribose diphosphatase: CFU_1606.

## Modules complete in this genome
* Riboflavin biosynthesis, plants and bacteria, GTP => riboflavin/FMN/FAD (M00125)
